Cornified envelope formation - Puma concolor (puma)
KEGG pathway pcoo04382
Organism: Puma concolor (puma) (Eukaryotes > Animals > Mammals > Carnivora)
Derived from the reference map by orthology, which does not show that the pathway is active here.
Class: Organismal Systems > Development and regeneration

Interactions and regulation (reference wiring, genes placed by orthology):
  Ultra-long-chain omega-hydroxy fatty acid binds the complex of KRT84 group (KRT84, KRT82, KRT80, KRT1, KRT2, KRT8, KRT76, KRT7, KRT79, KRT78, KRT5, KRT3, KRT74, KRT71, KRT4, KRT72, 112862060 [KRT2], 112867228 [KRT2], 112867463 [KRT2], 112867464 [KRT2], 112867465 [KRT2], 112867738 [KRT2], 112867766 [KRT2], 112867796 [KRT2]) + DSG1 group (DSG1, DSG2, DSG3, DSG4).

Genes:
  SPTLC2 (112855839): serine palmitoyltransferase [K00654; EC 2.3.1.50]
  SPTLC1 (112868595): serine palmitoyltransferase [K00654; EC 2.3.1.50]
  SPTLC3 (112869251): serine palmitoyltransferase [K00654; EC 2.3.1.50]
  UGCG (112868977): ceramide glucosyltransferase [K00720; EC 2.4.1.80]
  FURIN (112856511): furin [K01349; EC 3.4.21.75]
  CAPN1 (112851928): calpain-1 catalytic subunit [K01367; EC 3.4.22.52]
  BLMH (112852845): bleomycin hydrolase [K01372; EC 3.4.22.40]
  PADI2 (112861977): protein-arginine deiminase [K01481; EC 3.5.3.15]
  PADI1 (112861994): protein-arginine deiminase [K01481; EC 3.5.3.15]
  PADI3 (112861999): protein-arginine deiminase [K01481; EC 3.5.3.15]
  PADI6 (112862015): protein-arginine deiminase [K01481; EC 3.5.3.15]
  HAL (112863309): histidine ammonia-lyase [K01745; EC 4.3.1.3]
  PPP2R1A (112850861): serine/threonine-protein phosphatase 2A 65 kDa regulatory subunit A alpha isoform-like [K03456]
  PPP2R1B (112866111): serine/threonine-protein phosphatase 2A 65 kDa regulatory subunit A beta isoform isoform X1 [K03456]
  PPP2R2C (112859077): protein phosphatase 2, regulatory subunit B, gamma [K04354]
  PPP2R2B (112860914): serine/threonine-protein phosphatase 2A 55 kDa regulatory subunit B beta isoform isoform X1 [K04354]
  PPP2R2A (112869818): serine/threonine-protein phosphatase 2A 55 kDa regulatory subunit B alpha isoform [K04354]
  PPP2CA (112860397): serine/threonine-protein phosphatase 2A catalytic subunit alpha isoform isoform X1 [K04382; EC 3.1.3.16]
  PPP2CB (112870013): serine/threonine-protein phosphatase 2A catalytic subunit beta isoform [K04382; EC 3.1.3.16]
  CASP14 (112853004): caspase-14 [K04401; EC 3.4.22.-]
  KDSR (112868147): 3-dehydrosphinganine reductase [K04708; EC 1.1.1.102]
  TGM3 (112869568): transglutaminase 3 [K05620; EC 2.3.2.13]
  TGM5 (112855433): transglutaminase 5 [K05622; EC 2.3.2.13]
  ABCA12 (112868609): ATP-binding cassette, subfamily A (ABC1), member 12 [K05646]
  TJP1 (112856145): tight junction protein ZO-1 [K05701]
  CLDN19 (112848380): claudin-19 [K06087]
  CLDN1 (112849625): claudin-1 [K06087]
  CLDN14 (112850197): claudin-14 [K06087]
  CLDN11 (112850199): claudin-11 [K06087]
  CLDN18 (112850234): claudin-18 [K06087]
  CLDN8 (112850294): claudin-8 [K06087]
  CLDN17 (112850380): claudin-17 [K06087]
  CLDN16 (112850450): LOW QUALITY PROTEIN: claudin-16 [K06087]
  CLDN9 (112853294): claudin-9 [K06087]
  CLDN7 (112857112): LOW QUALITY PROTEIN: claudin-7 [K06087]
  112857926: LOW QUALITY PROTEIN: claudin-6-like [K06087]
  CLDN4 (112859891): claudin-4 [K06087]
  CLDN3 (112860096): claudin-3 [K06087]
  CLDN15 (112860134): claudin-15 [K06087]
  CLDN10 (112861398): claudin-10 isoform X1 [K06087]
  CLDN20 (112862254): claudin-20 [K06087]
  CLDN25 (112866052): putative claudin-25 [K06087]
  CLDN12 (112866961): claudin-12 [K06087]
  112870009: putative claudin-24 [K06087]
  CLDN22 (112870010): claudin-22-like [K06087]
  CLDN23 (112870050): claudin-23 [K06087]
  CLDN5 (112870270): claudin-5 [K06087]
  CLDN2 (112871216): claudin-2 [K06087]
  112871613: putative claudin-24 [K06087]
  CLDN34 (112871615): claudin-34 [K06087]
  OCLN (112861118): occludin [K06088]
  COL4A2 (112860738): collagen alpha-2(IV) chain [K06237]
  COL4A1 (112860739): collagen alpha-1(IV) chain [K06237]
  COL4A4 (112867287): collagen alpha-4(IV) chain [K06237]
  COL4A3 (112867295): collagen alpha-3(IV) chain-like [K06237]
  112870677: collagen alpha-6(IV) chain-like [K06237]
  COL4A5 (112870827): collagen alpha-5(IV) chain isoform X1 [K06237]
  LAMA3 (112868216): laminin, alpha 3/5 [K06240]
  LAMB3 (112857683): laminin, beta 3 [K06244]
  LAMC2 (112857665): laminin, gamma 2 [K06246]
  ITGA6 (112871999): integrin alpha-6 isoform X1 [K06485]
  ITGB4 (112864554): integrin beta-4 isoform X1 [K06525]
  DSG1 (112868205): desmoglein 1 [K07596]
  DSG2 (112868202): desmoglein 2 [K07597]
  DSG3 (112868203): desmoglein 3 [K07598]
  DSG4 (112868204): desmoglein 4 [K07599]
  DSC1 (112868259): desmocollin 1 [K07600]
  COL17A1 (112854431): collagen type XVII alpha [K07603]
  KRT40 (112853955): keratin, type I cytoskeletal 40 [K07604]
  112853956: keratin, type I cytoskeletal 13-like [K07604]
  KRT39 (112853958): keratin, type I cytoskeletal 39 [K07604]
  112854010: keratin, type I cytoskeletal 42 [K07604]
  KRT16 (112854011): keratin, type I cytoskeletal 16-like [K07604]
  KRT19 (112854012): LOW QUALITY PROTEIN: keratin, type I cytoskeletal 19-like [K07604]
  KRT15 (112854013): keratin, type I cytoskeletal 15-like [K07604]
  112854014: LOW QUALITY PROTEIN: keratin, type I cuticular Ha7-like [K07604]
  112854015: keratin, type I microfibrillar 48 kDa, component 8C-1-like [K07604]
  KRT10 (112854018): keratin, type I cytoskeletal 10 [K07604]
  KRT32 (112854027): keratin, type I cuticular Ha2 [K07604]
  KRT23 (112854057): keratin, type I cytoskeletal 23 [K07604]
  112854060: keratin, type I cuticular Ha3-I [K07604]
  KRT17 (112854087): keratin, type I cytoskeletal 17 [K07604]
  KRT25 (112854123): keratin, type I cytoskeletal 25 [K07604]
  KRT34 (112854124): keratin, type I cuticular Ha4 [K07604]
  KRT20 (112854145): keratin, type I cytoskeletal 20 [K07604]
  KRT26 (112854155): keratin, type I cytoskeletal 26 [K07604]
  KRT24 (112854185): keratin, type I cytoskeletal 24 isoform X1 [K07604]
  KRT12 (112854191): keratin, type I cytoskeletal 12 [K07604]
  KRT36 (112854205): keratin, type I cuticular Ha6 [K07604]
  112854207: keratin, type I cuticular Ha1 [K07604]
  KRT9 (112854210): keratin, type I cytoskeletal 9 [K07604]
  KRT14 (112854211): keratin, type I cytoskeletal 14 [K07604]
  112854213: keratin, type I cytoskeletal 28 [K07604]
  KRT27 (112854214): keratin, type I cytoskeletal 27 [K07604]
  KRT18 (112867324): keratin, type I cytoskeletal 18 [K07604]
  112862060: LOW QUALITY PROTEIN: keratin, type II cytoskeletal 8-like [K07605]
  KRT84 (112867223): keratin, type II cuticular Hb4 isoform X1 [K07605]
  KRT82 (112867224): keratin, type II cuticular Hb2 [K07605]
  KRT80 (112867226): keratin, type II cytoskeletal 80 isoform X1 [K07605]
  112867228: keratin, type II cuticular Hb5-like [K07605]
  KRT1 (112867408): keratin, type II cytoskeletal 1-like [K07605]
  KRT2 (112867409): keratin, type II cytoskeletal 2 epidermal [K07605]
  KRT8 (112867460): keratin, type II cytoskeletal 8 [K07605]
  KRT76 (112867461): keratin, type II cytoskeletal 2 oral [K07605]
  112867463: LOW QUALITY PROTEIN: keratin, type II cytoskeletal 2 oral-like [K07605]
  112867464: keratin, type II cuticular Hb5-like [K07605]
  112867465: keratin, type II cuticular Hb3-like [K07605]
  KRT7 (112867466): keratin, type II cytoskeletal 7 [K07605]
  KRT79 (112867726): keratin, type II cytoskeletal 79 [K07605]
  KRT78 (112867727): keratin, type II cytoskeletal 78 [K07605]
  112867738: keratin, type II cytoskeletal 5-like [K07605]
  112867766: keratin, type II cytoskeletal 75 [K07605]
  KRT5 (112867794): keratin, type II cytoskeletal 5 isoform X1 [K07605]
  KRT3 (112867795): keratin, type II cytoskeletal 6A-like [K07605]
  112867796: keratin, type II cytoskeletal 73 [K07605]
  KRT74 (112867797): keratin, type II cytoskeletal 74 [K07605]
  KRT71 (112867798): keratin, type II cytoskeletal 71 [K07605]
  KRT4 (112867799): keratin, type II cytoskeletal 4 [K07605]
  KRT72 (112867800): keratin, type II cytoskeletal 72-like [K07605]
  ALOX12B (112857008): arachidonate 12-lipoxygenase (R-type) [K08021; EC 1.13.11.-]
  PRSS8 (112857042): prostasin [K08664; EC 3.4.21.-]
  ST14 (112865792): suppressor of tumorigenicity 14 protein [K08670; EC 3.4.21.109]
  PCSK6 (112855487): proprotein convertase subtilisin/kexin type 6 [K08672; EC 3.4.21.-]
  EPHX2 (112858307): bifunctional epoxide hydrolase 2 [K08726; EC 3.3.2.10, 3.1.3.76]
  SLC27A4 (112848588): solute carrier family 27 (fatty acid transporter), member 1/4 [K08745; EC 6.2.1.-]
  SLC27A1 (112852381): solute carrier family 27 (fatty acid transporter), member 1/4 [K08745; EC 6.2.1.-]
  JUP (112854007): junction plakoglobin [K10056]
  ELOVL1 (112868065): elongation of very long chain fatty acids protein 1 [K10247; EC 2.3.1.199]
  ELOVL4 (112862564): elongation of very long chain fatty acids protein 4 [K10249; EC 2.3.1.199]
  DSP (112853407): desmoplakin [K10381]
  DST (112862754): dystonin [K10382]
  EVPL (112864518): envoplakin [K10383]
  FLG2 (112865401): filaggrin [K10384]
  PPL (112853166): periplakin [K10386]
  PKP1 (112857801): plakophilin 1 [K10387]
  PPP2R3A (112849634): serine/threonine-protein phosphatase 2A regulatory subunit B'' subunit alpha isoform X1 [K11583]
  PPP2R3B (112850977): LOW QUALITY PROTEIN: serine/threonine-protein phosphatase 2A regulatory subunit B'' subunit beta [K11583]
  PPP2R3C (112855984): serine/threonine-protein phosphatase 2A regulatory subunit B'' subunit gamma [K11583]
  112871666: serine/threonine-protein phosphatase 2A regulatory subunit B'' subunit beta-like [K11583]
  PPP2R5B (112852022): serine/threonine-protein phosphatase 2A 56 kDa regulatory subunit beta isoform [K11584]
  PPP2R5C (112855131): serine/threonine-protein phosphatase 2A 56 kDa regulatory subunit gamma isoform [K11584]
  PPP2R5E (112856185): serine/threonine-protein phosphatase 2A 56 kDa regulatory subunit epsilon isoform isoform X1 [K11584]
  PPP2R5A (112857790): serine/threonine-protein phosphatase 2A 56 kDa regulatory subunit alpha isoform isoform X1 [K11584]
  PPP2R5D (112862073): serine/threonine-protein phosphatase 2A 56 kDa regulatory subunit delta isoform [K11584]
  PKP2 (112867523): plakophilin 2 [K12642]
  ABHD5 (112850388): 1-acylglycerol-3-phosphate O-acyltransferase ABHD5 [K13699; EC 2.3.1.51]
  COL7A1 (112852585): collagen type VII alpha [K16628]
  GBA2 (112862601): non-lysosomal glucosylceramidase [K17108; EC 3.2.1.45]
  S100A10 (112869721): protein S100-A10 [K17274]
  TCHH (112865383): trichohyalin [K18626]
  ALOXE3 (112857009): hydroperoxy icosatetraenoate dehydratase/isomerase [K18684; EC 4.2.1.152, 5.4.4.7]
  S100A8 (112851815): protein S100-A8 [K21127]
  S100A9 (112851826): protein S100-A9 [K21128]
  EPHX3 (112852998): epoxide hydrolase 3 [K22368; EC 3.3.2.10]
  CDSN (112853666): corneodesmosin [K23457]
  S100A1 (112851774): protein S100-A1 [K23758]
  S100A2 (112851792): protein S100-A2 [K23759]
  S100A4 (112851619): protein S100-A4 [K23761]
  S100A5 (112851744): protein S100-A5 [K23762]
  S100A11 (112848935): protein S100-A11/13 [K23765]
  S100A13 (112851796): protein S100-A11/13 [K23765]
  112851791: protein S100-A12 [K23766]
  S100A16 (112851730): protein S100-A16 [K23768]
  TCHHL1 (112848844): trichohyalin-like protein 1 [K23769]
  SDR9C7 (112863591): short-chain dehydrogenase/reductase family 9C member 7 [K24425; EC 1.1.1.-]
  ASPRV1 (112869668): LOW QUALITY PROTEIN: retroviral-like aspartic protease 1 [K24552; EC 3.4.23.-]
  CERS3 (112856057): very-long-chain ceramide synthase / ultra-long-chain ceramide synthase [K24622; EC 2.3.1.297, 2.3.1.298]
  IVL (112848910): involucrin [K28330]
  112865415: late cornified envelope protein 1D-like [K28332]
  KAZN (112861694): kazrin [K28344]
  PKP3 (112852115): plakophilin 3 [K28841]
